A KEGG organism pathway
Organism: Kroppenstedtia pulmonis (Prokaryotes > Bacteria > Bacilli > Kroppenstedtia)
Projected from a reference pathway through KEGG orthologs, so not all of it need apply to this organism.
Only part of this genome's gene assignments is listed here.

[Reactions]
  dTDP-glucose => dTDP-4-oxo-6-deoxy-D-glucose. dTDP-glucose <=> dTDP-4-oxo-6-deoxy-D-glucose + H2O (R06513, EC 4.2.1.46). Catalysed by dTDP-glucose 4,6-dehydratase: rfbB (GXN76_08160).

This pathway is Acarbose and validamycin biosynthesis - Kroppenstedtia pulmonis.
KEGG pathway kpul00525
Class: Metabolism > Biosynthesis of other secondary metabolites
